Amino sugar and nucleotide sugar metabolism in Thermoproteus uzoniensis 768-20
Subsystem of KBase model GCF_000193375.1, a genome-scale metabolic model of Thermoproteus uzoniensis 768-20. It holds 5 reactions and 4 genes.
The model file names no subsystems; reactions are grouped by the subsystem or pathway that their identifiers have in BiGG, VMH, KEGG or MetaCyc, so a group may be only a fragment of its pathway.

reaction | equation | compartment | EC | gene rule | PMID
rxn00295_c0: UDP-N-acetyl-D-glucosamine 4-epimerase | UDP-N-acetylglucosamine <-> UDP-N-acetyl-D-galactosamine | cytosol | 5.1.3.2, 5.1.3.7 | TUZN_RS00070 and TUZN_RS06355 and TUZN_RS02495 | -
rxn01484_c0: N-Acetyl-D-glucosamine-6-phosphate amidohydrolase | H2O + N-Acetyl-D-glucosamine 6-phosphate <-> Acetate + D-Glucosamine phosphate | cytosol | 3.5.1.25 | nagA [TUZN_RS00605] | -
rxn00461_c0: Phosphoenolpyruvate:UDP-N-acetyl-D-glucosamine 1-carboxyvinyl-transferase | UDP-N-acetylglucosamine + Phosphoenolpyruvate -> Phosphate + UDP-N-acetylglucosamine enolpyruvate | cytosol | 2.5.1.7 | - | -
rxn02285_c0: UDP-N-acetylmuramate:NADP+ oxidoreductase | NADPH + H+ + UDP-N-acetylglucosamine enolpyruvate -> NADP + UDP-MurNAc | cytosol | 1.1.1.158, 1.3.1.98 | - | -
rxn01505_c0: N-Acetyl-D-glucosamine 1-phosphate 1,6-phosphomutase | N-Acetyl-D-glucosamine 6-phosphate -> N-Acetyl-D-glucosamine1-phosphate | cytosol | 5.4.2.3 | - | -

Genes: TUZN_RS00070, TUZN_RS06355, TUZN_RS02495, nagA